Clusters of the STRING functional association network
Organism: Glycine max
Each line gives the genes, then the name.

C6T163_SOYBN, I1LDV2_SOYBN, K7K8Y5_SOYBN, K7MQV2_SOYBN, K7N3M7_SOYBN -> TraB/PryY-like, and Prosthetic group metabolic process
A0A0R0FM29, A0A0R0GDN4, A0A0R0HRU5, A0A0R0JVW1, A0A368UIJ9, I1JDB5_SOYBN, I1K1E9_SOYBN, I1KDB1_SOYBN, I1L1R5_SOYBN, I1LY70_SOYBN, I1M7K5_SOYBN, I1MUB2_SOYBN, K7K748_SOYBN, K7K9L0_SOYBN, K7L0Q9_SOYBN, K7LEL5_SOYBN, K7LEL6_SOYBN, K7LJ49_SOYBN, K7LVJ9_SOYBN, K7ML64_SOYBN, K7MY87_SOYBN, K7N1B3_SOYBN -> Mixed, incl. Heavy metal-associated isoprenylated plant protein 47, and Eukaryotic-type carbonic anhydrase
A0A0R0GDN4, A0A0R0HRU5, I1K1E9_SOYBN, I1L1R5_SOYBN, I1LY70_SOYBN, I1M7K5_SOYBN, I1MUB2_SOYBN, K7K748_SOYBN, K7K9L0_SOYBN, K7L0Q9_SOYBN, K7LEL5_SOYBN, K7LEL6_SOYBN, K7LJ49_SOYBN, K7LVJ9_SOYBN, K7ML64_SOYBN, K7MY87_SOYBN, K7N1B3_SOYBN -> Mixed, incl. Heavy metal-associated isoprenylated plant protein 47, and Zinc finger, RanBP2-type
A0A0R0F4Z2, LOC100798964, I1JJM4_SOYBN, I1K3R0_SOYBN, I1LN37_SOYBN, I1M6D4_SOYBN, I1M741_SOYBN, I1N072_SOYBN, K7KB85_SOYBN, K7L568_SOYBN, K7LB39_SOYBN -> Mixed, incl. Leucine-rich repeats, typical (most populated) subfamily, and Late embryogenesis abundant protein
A0A0R0F4Z2, I1JJM4_SOYBN, I1K3R0_SOYBN, I1LN37_SOYBN, I1M6D4_SOYBN, I1N072_SOYBN -> Leucine-rich repeats, typical (most populated) subfamily, and Late embryogenesis abundant protein
A0A0R0GDN4, A0A0R0HRU5, I1K1E9_SOYBN, I1L1R5_SOYBN, I1LY70_SOYBN, I1MUB2_SOYBN, K7K748_SOYBN, K7LEL5_SOYBN, K7LEL6_SOYBN, K7ML64_SOYBN, K7MY87_SOYBN -> Heavy metal-associated isoprenylated plant protein 47, and Zinc finger, RanBP2-type
LOC100791353, LOC100806533, LOC100812019, A0A0R0HCG8, A0A0R0L1Q8, A0A0R0LB96, I1JJT5_SOYBN, I1JTH0_SOYBN, AOX1-2, I1K7W9_SOYBN, I1KKH4_SOYBN, I1L6X3_SOYBN, I1LMU4_SOYBN, I1LTK1_SOYBN, I1M671_SOYBN, I1M7Q9_SOYBN, I1MK02_SOYBN, I1MYZ6_SOYBN, I1MZ63_SOYBN, K7KZA8_SOYBN, K7KZJ2_SOYBN, LE1 -> Mixed, incl. Glycosyl hydrolase family 85 , and Alternative oxidase
LOC100791353, LOC100812019, A0A0R0HCG8, A0A0R0LB96, I1JTH0_SOYBN, I1K7W9_SOYBN, I1KKH4_SOYBN, I1LTK1_SOYBN, K7KZA8_SOYBN, K7KZJ2_SOYBN -> Mixed, incl. Plastocyanin-like domain, and Zinc finger binding to DNA consensus sequence [AT]GATA[AG]
A0A0R0LB96, I1JTH0_SOYBN, I1K7W9_SOYBN, I1LTK1_SOYBN, K7KZA8_SOYBN -> Plastocyanin-like domain, and Zinc finger binding to DNA consensus sequence [AT]GATA[AG]
I1K1E9_SOYBN, I1LY70_SOYBN, I1MUB2_SOYBN, K7K748_SOYBN, K7MY87_SOYBN -> Carbonic anhydrase, alpha-class, conserved site, and Zinc finger, RanBP2-type
LOC100791353, LOC100812019, A0A0R0HCG8, I1KKH4_SOYBN, K7KZJ2_SOYBN -> Mixed, incl. DnaJ domain, conserved site
LOC100806533, A0A0R0L1Q8, AOX1-2, I1LMU4_SOYBN, I1MK02_SOYBN, I1MYZ6_SOYBN, LE1 -> Glycosyl hydrolase family 85 , and Alternative oxidase
LOC100813783, A0A0R0EK04, LOC100792864, A0A0R0GL98, A0A0R0ID32, A0A0R0JT34, LOC100797017, A0A0R0KZV8, A0A368UHX9, DRR1, C6T7H9_SOYBN, C6ZRZ2_SOYBN, C6ZS01_SOYBN, I1JF07_SOYBN, I1JI92_SOYBN, I1JRK1_SOYBN, I1JRK2_SOYBN, I1JRK7_SOYBN, I1JXS5_SOYBN, I1JXX2_SOYBN, I1K569_SOYBN, I1KBV7_SOYBN, I1KJ50_SOYBN, I1KLU8_SOYBN, I1KP17_SOYBN, I1L2S0_SOYBN, I1L462_SOYBN, I1L7B2_SOYBN, I1LBH6_SOYBN, I1LN83_SOYBN, I1LYQ5_SOYBN, I1M2J8_SOYBN, I1ME34_SOYBN, I1MEW5_SOYBN, I1MXP5_SOYBN, I1N9X8_SOYBN, K7KFQ1_SOYBN, K7KHY1_SOYBN, K7KJU9_SOYBN, K7KVA7_SOYBN, K7KYH6_SOYBN, K7KYY3_SOYBN, K7L0G5_SOYBN, K7M175_SOYBN, K7M3N0_SOYBN, K7MCJ2_SOYBN, K7MP89_SOYBN, K7N019_SOYBN, K7N3T0_SOYBN -> Mixed, incl. Depolymerisation of the Nuclear Lamina, and Arachidonic acid metabolism
LOC100792864, A0A0R0ID32, A0A0R0JT34, LOC100797017, A0A0R0KZV8, A0A368UHX9, DRR1, C6ZRZ2_SOYBN, C6ZS01_SOYBN, I1JRK1_SOYBN, I1JRK2_SOYBN, I1JRK7_SOYBN, I1JXX2_SOYBN, I1L7B2_SOYBN, I1LBH6_SOYBN, I1LN83_SOYBN, I1LYQ5_SOYBN, I1M2J8_SOYBN, I1ME34_SOYBN, I1N9X8_SOYBN, K7KJU9_SOYBN, K7KVA7_SOYBN, K7KYH6_SOYBN, K7KYY3_SOYBN, K7L0G5_SOYBN, K7M3N0_SOYBN, K7MCJ2_SOYBN, K7MP89_SOYBN, K7N019_SOYBN -> Mixed, incl. Dullard phosphatase domain, eukaryotic, and Oleamide hydrolase activity
LOC100792864, A0A0R0ID32, LOC100797017, A0A0R0KZV8, C6ZRZ2_SOYBN, C6ZS01_SOYBN, I1JRK1_SOYBN, I1JRK2_SOYBN, I1JRK7_SOYBN, I1JXX2_SOYBN, I1LBH6_SOYBN, I1LN83_SOYBN, I1LYQ5_SOYBN, I1M2J8_SOYBN, I1N9X8_SOYBN, K7KJU9_SOYBN, K7KVA7_SOYBN, K7KYH6_SOYBN, K7KYY3_SOYBN, K7M3N0_SOYBN, K7MP89_SOYBN -> Mixed, incl. Dullard phosphatase domain, eukaryotic, and Oleamide hydrolase activity
A0A0R0ID32, LOC100797017, C6ZRZ2_SOYBN, C6ZS01_SOYBN, I1JRK1_SOYBN, I1JRK2_SOYBN, I1JXX2_SOYBN, I1LBH6_SOYBN, I1LYQ5_SOYBN, I1M2J8_SOYBN, K7KYH6_SOYBN, K7KYY3_SOYBN, K7M3N0_SOYBN, K7MP89_SOYBN -> Mixed, incl. Dullard phosphatase domain, eukaryotic, and Oleamide hydrolase activity
A0A0R0ID32, C6ZRZ2_SOYBN, I1JRK1_SOYBN, I1JRK2_SOYBN, I1JXX2_SOYBN, I1LYQ5_SOYBN, K7KYY3_SOYBN, K7MP89_SOYBN -> Mixed, incl. Dullard phosphatase domain, eukaryotic, and Oleamide hydrolase activity
LOC100797017, C6ZS01_SOYBN, I1LBH6_SOYBN, I1M2J8_SOYBN, K7KYH6_SOYBN, K7M3N0_SOYBN -> Mixed, incl. Oleamide hydrolase activity, and Dullard phosphatase domain, eukaryotic
LOC100813783, A0A0R0EK04, A0A0R0GL98, C6T7H9_SOYBN, I1JF07_SOYBN, I1JI92_SOYBN, I1JXS5_SOYBN, I1K569_SOYBN, I1KBV7_SOYBN, I1KJ50_SOYBN, I1KLU8_SOYBN, I1KP17_SOYBN, I1L2S0_SOYBN, I1L462_SOYBN, I1MEW5_SOYBN, I1MXP5_SOYBN, K7KFQ1_SOYBN, K7KHY1_SOYBN, K7M175_SOYBN, K7N3T0_SOYBN -> Depolymerisation of the Nuclear Lamina, and Carbonyl reductase [NADPH] 1-like
LOC100813783, C6T7H9_SOYBN, I1JF07_SOYBN, I1JXS5_SOYBN, I1K569_SOYBN, I1KBV7_SOYBN, I1KJ50_SOYBN, I1KP17_SOYBN, I1L2S0_SOYBN, I1L462_SOYBN -> Prostaglandin E synthase 2, and Carbonyl reductase [NADPH] 1-like
LOC100813783, C6T7H9_SOYBN, I1JXS5_SOYBN, I1KJ50_SOYBN, I1L462_SOYBN -> Prostaglandin E synthase 2, and Carbonyl reductase [NADPH] 1-like
A0A0R0EK04, A0A0R0GL98, I1JI92_SOYBN, I1MEW5_SOYBN, I1MXP5_SOYBN, K7KFQ1_SOYBN, K7KHY1_SOYBN, K7M175_SOYBN -> Depolymerisation of the Nuclear Lamina
LOC121172657, LOC100784361, A0A0R0F802, A0A0R0F9D0, A0A0R0F9Y9, RPG1-B, LOC100808554, LOC102661118, LOC100798933, RIN4d, A0A0R0L664, RIN4b, C6ZS43_SOYBN, RIN4a, RIN4c, I1J4M2_SOYBN, I1KFK2_SOYBN, I1KYA7_SOYBN, I1KYE4_SOYBN, I1KYI9_SOYBN, I1LUV4_SOYBN, I1N0E5_SOYBN, I1N0L6_SOYBN, I1N0L8_SOYBN, I1N0L9_SOYBN, I1NDX9_SOYBN, I1NDY1_SOYBN, K7L684_SOYBN, K7L9X5_SOYBN, K7LA50_SOYBN, K7LF59_SOYBN, K7LF60_SOYBN, K7M8S0_SOYBN, K7MFP9_SOYBN, K7MTB0_SOYBN, K7MWZ2_SOYBN, K7MY74_SOYBN, K7MY76_SOYBN, K7MY84_SOYBN, K7MYA5_SOYBN, K7MYC2_SOYBN -> Rx, N-terminal, and RPM1-interacting protein 4/NOI4
LOC121172657, LOC100784361, A0A0R0F802, A0A0R0F9D0, A0A0R0F9Y9, RPG1-B, LOC100808554, LOC102661118, RIN4d, RIN4b, C6ZS43_SOYBN, RIN4a, RIN4c, I1J4M2_SOYBN, I1KFK2_SOYBN, I1KYA7_SOYBN, I1KYE4_SOYBN, I1KYI9_SOYBN, I1LUV4_SOYBN, I1N0E5_SOYBN, I1N0L6_SOYBN, I1N0L8_SOYBN, I1N0L9_SOYBN, I1NDX9_SOYBN, K7L684_SOYBN, K7LA50_SOYBN, K7LF59_SOYBN, K7LF60_SOYBN, K7M8S0_SOYBN, K7MFP9_SOYBN, K7MTB0_SOYBN, K7MWZ2_SOYBN, K7MYA5_SOYBN -> Mixed, incl. AAA domain, and RPM1-interacting protein 4/NOI4
LOC121172657, LOC100784361, A0A0R0F802, A0A0R0F9D0, A0A0R0F9Y9, RPG1-B, LOC100808554, LOC102661118, RIN4d, RIN4b, C6ZS43_SOYBN, RIN4a, RIN4c, I1KFK2_SOYBN, I1KYA7_SOYBN, I1KYE4_SOYBN, I1KYI9_SOYBN, I1LUV4_SOYBN, I1N0E5_SOYBN, I1N0L6_SOYBN, I1N0L9_SOYBN, K7L684_SOYBN, K7LF60_SOYBN, K7M8S0_SOYBN, K7MTB0_SOYBN -> Mixed, incl. AAA domain, and RPM1-interacting protein 4/NOI4
LOC121172657, LOC100784361, A0A0R0F9D0, A0A0R0F9Y9, RPG1-B, LOC100808554, RIN4d, RIN4b, C6ZS43_SOYBN, RIN4a, RIN4c, I1KFK2_SOYBN, I1KYE4_SOYBN, I1KYI9_SOYBN, I1LUV4_SOYBN, I1N0E5_SOYBN, K7L684_SOYBN, K7LF60_SOYBN, K7M8S0_SOYBN, K7MTB0_SOYBN -> Mixed, incl. RPM1-interacting protein 4/NOI4, and AAA domain
LOC121172657, A0A0R0F9D0, RPG1-B, LOC100808554, RIN4d, RIN4b, C6ZS43_SOYBN, RIN4a, RIN4c, I1KYI9_SOYBN, I1LUV4_SOYBN, K7L684_SOYBN, K7LF60_SOYBN, K7M8S0_SOYBN, K7MTB0_SOYBN -> Mixed, incl. RPM1-interacting protein 4/NOI4, and AAA domain
LOC121172657, A0A0R0F9D0, RPG1-B, LOC100808554, RIN4d, RIN4b, RIN4c, I1KYI9_SOYBN, I1LUV4_SOYBN, K7L684_SOYBN -> RPM1-interacting protein 4/NOI4, and AAA domain
RPG1-B, RIN4b, RIN4c, I1LUV4_SOYBN, K7L684_SOYBN -> Regulation of plant-type hypersensitive response, and Leucine rich repeat
LOC100798933, A0A0R0L664, I1NDY1_SOYBN, K7MY74_SOYBN, K7MY84_SOYBN -> Virus X resistance protein-like, coiled-coil domain, and Rx, N-terminal
A0A0R0EDN1, A0A0R0JSF7, A0A0R0JUA0, A0A0R0KXT8, LOC100787864, C6T713_SOYBN, I1JEV4_SOYBN, I1KLY6_SOYBN, I1L6L7_SOYBN, PGLCAT8, I1LJ31_SOYBN, K7KK18_SOYBN, K7LWN7_SOYBN, K7MWS6_SOYBN -> Mixed, incl. Cell division protein Cdc14, and Nuclear membrane organization
A0A0R0JSF7, A0A0R0JUA0, A0A0R0KXT8, C6T713_SOYBN, K7KK18_SOYBN, K7MWS6_SOYBN -> Cell division protein Cdc14, and Nuclear membrane organization
LOC100787864, I1JEV4_SOYBN, I1L6L7_SOYBN, PGLCAT8, I1LJ31_SOYBN -> Mixed, incl. Cell division control protein 14, SIN component, and Inositol 5-phosphatase
A0A0R0G6I0, A0A0R0GFG3, LOC100782307, A0A0R0GYX9, A0A0R0HSW4, A0A0R0HX69, LOC102670230, A0A0R0JLL8, A0A0R0JVZ7, A0A0R0L725, A0A368UK14, C6T619_SOYBN, I1J6U3_SOYBN, I1JIB8_SOYBN, I1JYV1_SOYBN, I1K9I6_SOYBN, I1KH35_SOYBN, I1KH93_SOYBN, GMNSP1, GMPHR27, I1KVC4_SOYBN, I1KXR7_SOYBN, I1KYZ9_SOYBN, I1L345_SOYBN, I1L3J5_SOYBN, I1LCC6_SOYBN, I1LDN7_SOYBN, I1LDY4_SOYBN, I1LE16_SOYBN, I1M142_SOYBN, I1MPK6_SOYBN, I1MX81_SOYBN, I1N9V7_SOYBN, I1NGJ5_SOYBN, I1NGW5_SOYBN, K7K4S3_SOYBN, K7K812_SOYBN, K7KIA4_SOYBN, K7KIZ5_SOYBN, K7KPK2_SOYBN, K7KTA3_SOYBN, K7KUR3_SOYBN, K7L4B1_SOYBN, K7LUZ7_SOYBN, K7LW19_SOYBN, K7LXZ7_SOYBN, K7M2Q4_SOYBN, K7M7C1_SOYBN, K7MAQ2_SOYBN, K7MDZ9_SOYBN, K7MEF6_SOYBN, K7MKJ9_SOYBN, K7MSB4_SOYBN, K7N2B2_SOYBN, K7N3K4_SOYBN -> Mixed, incl. Epidermal patterning factor proteins, and Transcription factor FAMA/SPEECHLESS/MUTE
A0A0R0GFG3, LOC100782307, A0A0R0GYX9, A0A0R0HSW4, LOC102670230, A0A0R0JLL8, A0A0R0JVZ7, A0A0R0L725, A0A368UK14, C6T619_SOYBN, I1J6U3_SOYBN, I1JYV1_SOYBN, I1K9I6_SOYBN, I1KH93_SOYBN, GMNSP1, I1KXR7_SOYBN, I1KYZ9_SOYBN, I1L345_SOYBN, I1L3J5_SOYBN, I1LDN7_SOYBN, I1LDY4_SOYBN, I1LE16_SOYBN, I1M142_SOYBN, I1MPK6_SOYBN, I1MX81_SOYBN, I1N9V7_SOYBN, I1NGJ5_SOYBN, I1NGW5_SOYBN, K7K4S3_SOYBN, K7K812_SOYBN, K7KIA4_SOYBN, K7KIZ5_SOYBN, K7KPK2_SOYBN, K7KTA3_SOYBN, K7KUR3_SOYBN, K7L4B1_SOYBN, K7LUZ7_SOYBN, K7LW19_SOYBN, K7LXZ7_SOYBN, K7M2Q4_SOYBN, K7M7C1_SOYBN, K7MDZ9_SOYBN, K7MEF6_SOYBN, K7MKJ9_SOYBN, K7MSB4_SOYBN, K7N3K4_SOYBN -> Mixed, incl. Epidermal patterning factor proteins, and Transcription factor FAMA/SPEECHLESS/MUTE
LOC100782307, A0A0R0GYX9, A0A0R0JLL8, A0A0R0JVZ7, A0A0R0L725, A0A368UK14, C6T619_SOYBN, I1JYV1_SOYBN, I1KH93_SOYBN, GMNSP1, I1KYZ9_SOYBN, I1L345_SOYBN, I1L3J5_SOYBN, I1LDN7_SOYBN, I1LDY4_SOYBN, I1LE16_SOYBN, I1M142_SOYBN, I1MPK6_SOYBN, I1MX81_SOYBN, I1N9V7_SOYBN, I1NGJ5_SOYBN, I1NGW5_SOYBN, K7K812_SOYBN, K7KIA4_SOYBN, K7KTA3_SOYBN, K7KUR3_SOYBN, K7LUZ7_SOYBN, K7LW19_SOYBN, K7LXZ7_SOYBN, K7M2Q4_SOYBN, K7M7C1_SOYBN, K7MDZ9_SOYBN, K7MEF6_SOYBN, K7MKJ9_SOYBN, K7MSB4_SOYBN, K7N3K4_SOYBN -> Mixed, incl. Regulation of stomatal complex development, and Epidermal patterning factor proteins
LOC100782307, A0A0R0GYX9, A0A0R0JLL8, A0A0R0L725, A0A368UK14, C6T619_SOYBN, I1KYZ9_SOYBN, I1L345_SOYBN, I1L3J5_SOYBN, I1LDN7_SOYBN, I1M142_SOYBN, I1MPK6_SOYBN, I1N9V7_SOYBN, I1NGW5_SOYBN, K7K812_SOYBN, K7KIA4_SOYBN, K7KTA3_SOYBN, K7LUZ7_SOYBN, K7LW19_SOYBN, K7M2Q4_SOYBN, K7MDZ9_SOYBN, K7MSB4_SOYBN, K7N3K4_SOYBN -> Mixed, incl. Regulation of stomatal complex development, and External side of plasma membrane
LOC100782307, A0A0R0GYX9, C6T619_SOYBN, I1L3J5_SOYBN, I1MPK6_SOYBN, K7KIA4_SOYBN, K7KTA3_SOYBN, K7LW19_SOYBN, K7M2Q4_SOYBN, K7MDZ9_SOYBN, K7N3K4_SOYBN -> Mixed, incl. Regulation of stomatal complex development, and EPIDERMAL PATTERNING FACTOR-like protein
LOC100782307, A0A0R0GYX9, C6T619_SOYBN, K7MDZ9_SOYBN, K7N3K4_SOYBN -> EPIDERMAL PATTERNING FACTOR-like protein, and Asymmetric cell division
A0A0R0JLL8, A0A0R0L725, A0A368UK14, I1M142_SOYBN, K7MSB4_SOYBN -> Mixed, incl. Stomagen, and External side of plasma membrane
